Secondary metabolism > phenolics > flavonoid biosynthesis > isoflavonoids > isoflavone 2'-hydroxylase
Pisum sativum, MapMan bin assignment (PLAZA 5.0)

Identifier: 9.2.2.9.3
Parent bin: Secondary metabolism > phenolics > flavonoid biosynthesis > isoflavonoids

Genes assigned to this bin (6):
Psat2g169200, Psat3g167760, Psat4g084040, Psat7g070240, Psat7g087880, Psat7g087960
